MapMan bin: Protein homeostasis > protein quality control > smallHsp holdase chaperone activities > class-M-I protein
Species: Trochodendron aralioides
Database: MapMan bin assignment (PLAZA 5.0)
Identifier: 19.1.8.8
Parent bin: Protein homeostasis > protein quality control > smallHsp holdase chaperone activities

Genes assigned to this bin (1):
- TAR082G0002
